Organism: Malus domestica
Source: MapMan bin assignment (PLAZA 5.0)

Genes assigned to this bin (5):
MD05G1342300, MD10G1315900, MD12G1018100, MD14G1016100, MD02G1287400

MapMan bin: RNA processing > RNA 3'-end processing > mRNA polyadenylation > Cleavage Factor II (CF-IIm) complex > component Pcf11
Identifier: 16.3.1.5.2
Parent bin: RNA processing > RNA 3'-end processing > mRNA polyadenylation > Cleavage Factor II (CF-IIm) complex
